Beta-alanine biosynthesis in Anopheles sinensis

Class: Amino-acid biosynthesis. Proteins placed by automatic annotation (unreviewed entries).

Member: dihydropyrimidine dehydrogenase (NADP(+)) (EC 1.3.1.2). Genes: ASIC020407 (A0A084WPZ4)
  5,6-dihydrouracil + NADP(+) = uracil + NADPH + H(+) [RHEA:18093]
